Organism: Limnohabitans 63ED37-2, genome GCF_001412535.1 (Betaproteobacteria); 1 of 6 orthologous groups of one pathway present.

- RnfB, Na+-translocating ferredoxin:NAD+ oxidoreductase RNF, RnfB subunit (COG2878; EC 7.2.1.2): L63ED372_RS09815 (WP_062405718.1, 229 aa)
  2 reduced [2Fe-2S]-[ferredoxin] + Na(+)(in) + NAD(+) + H(+) = 2 oxidized [2Fe-2S]-[ferredoxin] + Na(+)(out) + NADH
Not found in this genome: RnfA (COG4657), RnfC (COG4656), RnfD (COG4658), RnfE (COG4660), RnfG (COG4659)

Pathway or system: Na+-translocating Fd:NADH oxidoreductase.
